Organism: Salinimonas sediminis. Proteins placed by automatic annotation (unreviewed entries).

Sub-pathway: malonyl-CoA from acetyl-CoA
Step 1 of 1: biotin carboxylase (EC 6.3.4.14). Genes: accC (D0Y50_00870, A0A346NHN8)
  N(6)-biotinyl-L-lysyl-[protein] + hydrogencarbonate + ATP = N(6)-carboxybiotinyl-L-lysyl-[protein] + ADP + phosphate + H(+) [RHEA:13501]
Step 1 of 1: acetyl-CoA carboxytransferase (EC 2.1.3.15). Genes: accA (D0Y50_04430, A0A346NJH8), accD (D0Y50_12280, A0A346NNF1)
  N(6)-carboxybiotinyl-L-lysyl-[protein] + acetyl-CoA = N(6)-biotinyl-L-lysyl-[protein] + malonyl-CoA [RHEA:54728]

Pathway: malonyl-CoA biosynthesis (lipid metabolism) in Salinimonas sediminis.
